Organism: Pseudolactococcus hodotermopsidis. Proteins placed by automatic annotation (unreviewed entries).

Sub-pathway: D-glyceraldehyde 3-phosphate and glycerone phosphate from D-glucose
Step 2 of 4: glucose-6-phosphate isomerase (EC 5.3.1.9). Genes: pgi (Hs30E_16820, A0A6A0BFT3)
  alpha-D-glucose 6-phosphate = beta-D-fructose 6-phosphate [RHEA:11816]
Step 3 of 4: 6-phosphofructokinase (EC 2.7.1.11). Genes: pfkA (Hs30E_18070, A0A6A0BEQ7)
  beta-D-fructose 6-phosphate + ATP = beta-D-fructose 1,6-bisphosphate + ADP + H(+) [RHEA:16109]

Sub-pathway: D-glyceraldehyde 3-phosphate from glycerone phosphate
Step 1 of 1: triose-phosphate isomerase (EC 5.3.1.1). Genes: tpiA (Hs30E_13970, A0A6A0BDG3)
  D-glyceraldehyde 3-phosphate = dihydroxyacetone phosphate [RHEA:18585]

Sub-pathway: pyruvate from D-glyceraldehyde 3-phosphate
Step 2 of 5: phosphoglycerate kinase (EC 2.7.2.3). Genes: pgk (Hs30E_20200, A0A6A0BDF8)
  (2R)-3-phosphoglycerate + ATP = (2R)-3-phospho-glyceroyl phosphate + ADP [RHEA:14801]
Step 3 of 5: phosphoglycerate mutase (2,3-diphosphoglycerate-dependent) (EC 5.4.2.11); phosphoglycerate mutase (2,3-diphosphoglycerate-independent) (EC 5.4.2.12). Genes: gpmA (Hs30E_14150, A0A6A0BEE4)
  (2R)-2-phosphoglycerate = (2R)-3-phosphoglycerate [RHEA:15901]
Step 4 of 5: phosphopyruvate hydratase (EC 4.2.1.11). Genes: eno (Hs30E_17920, A0A6A0BG47)
  (2R)-2-phosphoglycerate = phosphoenolpyruvate + H2O [RHEA:10164]
Step 5 of 5: pyruvate kinase (EC 2.7.1.40). Genes: pykF (Hs30E_18080, A0A6A0BHH8)
  pyruvate + ATP = phosphoenolpyruvate + ADP + H(+) [RHEA:18157]

Pathway: glycolysis (carbohydrate degradation) in Pseudolactococcus hodotermopsidis.
